Organism: Dyella marensis. Proteins placed by automatic annotation (unreviewed entries).

Sub-pathway: 7,8-dihydroneopterin triphosphate from GTP
Step 1 of 1: GTP cyclohydrolase I (EC 3.5.4.16). Genes: folE2 (SAMN02799615_01688, A0A1I2DH98), folE (SAMN02799615_03166, A0A1I2HUU3)
  GTP + H2O = 7,8-dihydroneopterin 3'-triphosphate + formate + H(+) [RHEA:17473]

Pathway: 7,8-dihydroneopterin triphosphate biosynthesis (cofactor biosynthesis) in Dyella marensis.
